L-threonine biosynthesis in Vagococcus bubulae

Class: Amino-acid biosynthesis. Proteins placed by automatic annotation (unreviewed entries).

Sub-pathway: L-threonine from L-aspartate
Step 1 of 5: aspartate kinase (EC 2.7.2.4). Genes: CBF36_10795 (A0A429ZB53), CBF36_08335 (A0A429ZG94)
  L-aspartate + ATP = 4-phospho-L-aspartate + ADP [RHEA:23776]
Step 2 of 5: aspartate-semialdehyde dehydrogenase (EC 1.2.1.11). Genes: asd (CBF36_08330, A0A429ZGD6)
  L-aspartate 4-semialdehyde + phosphate + NADP(+) = 4-phospho-L-aspartate + NADPH + H(+) [RHEA:24284]
Step 3 of 5: homoserine dehydrogenase (EC 1.1.1.3). Genes: CBF36_08340 (A0A429ZG69)
  L-homoserine + NADP(+) = L-aspartate 4-semialdehyde + NADPH + H(+) [RHEA:15761]
Step 4 of 5: homoserine kinase (EC 2.7.1.39). Genes: thrB (CBF36_08350, A0A429ZG55)
  L-homoserine + ATP = O-phospho-L-homoserine + ADP + H(+) [RHEA:13985]
